A KEGG organism pathway
Organism: Staphylococcus hsinchuensis (Prokaryotes > Bacteria > Bacilli > Staphylococcus)
Derived from the reference map by orthology, which does not show that the pathway is active here.
Only part of this genome's gene assignments is listed here.

Reactions
  Succinate + Quinone => Fumarate + Hydroquinone. Quinone + Succinate <=> Hydroquinone + Fumarate (R02164, EC 1.3.5.1). Catalysed by succinate dehydrogenase flavoprotein subunit: sdhA (QQM35_07040); succinate dehydrogenase iron-sulfur subunit: sdhB (QQM35_07045).

Other genes on the map
  QQM35_06795: cytochrome ubiquinol oxidase subunit I [K00425; EC 7.1.1.7]
  atpB (QQM35_00225): F-type H+-transporting ATPase subunit a [K02108]
  QQM35_00215: F0F1 ATP synthase subunit B [K02109]
  atpE (QQM35_00220): F-type H+-transporting ATPase subunit c [K02110]
  atpA (QQM35_00205): F-type H+/Na+-transporting ATPase subunit alpha [K02111; EC 7.1.2.2, 7.2.2.1]
  atpD (QQM35_00195): F-type H+/Na+-transporting ATPase subunit beta [K02112; EC 7.1.2.2, 7.2.2.1]
  QQM35_00190: F0F1 ATP synthase subunit epsilon [K02114]
  atpG (QQM35_00200): F-type H+-transporting ATPase subunit gamma [K02115]
  cyoE (QQM35_06920): heme o synthase [K02257; EC 2.5.1.141]
  qoxA (QQM35_06655): cytochrome aa3-600 menaquinol oxidase subunit II [K02826; EC 7.1.1.5]
  qoxC (QQM35_06645): cytochrome aa3-600 menaquinol oxidase subunit III [K02828; EC 7.1.1.5]
  qoxD (QQM35_06640): cytochrome aa3-600 menaquinol oxidase subunit IV [K02829; EC 7.1.1.5]

This pathway is Oxidative phosphorylation - Staphylococcus hsinchuensis.
KEGG pathway shsi00190
Class: Metabolism > Energy metabolism

Modules complete in this genome
  Cytochrome aa3-600 menaquinol oxidase (M00416)
  F-type ATPase, prokaryotes and chloroplasts (M00157)
